Disease: early-onset Parkinson's disease
Species: Mus musculus
Database: Rat Genome Database disease ontology annotations
Description: A Parkinson's disease characterized by onset of motor symptoms earlier than typically seen, usually prior to 50 years of age.
Identifier: DOID:0060894
Synonyms: early-onset Parkinson disease; young-onset Parkinson disease
Parent terms: is a Parkinson's disease
Child terms with annotated genes: Parkinson's disease 2 (3); Parkinson's disease 6 (5); Parkinson's disease 7 (1); Parkinson's disease 15 (1); Kufor-Rakeb syndrome (1); Parkinson's disease 19A (1); juvenile-onset Parkinson's disease (1); Parkinson's disease 23 (2); Parkinson's disease 20 (3); Parkinson's disease 25 (1); Waisman syndrome (1); INTELLECTUAL DEVELOPMENTAL DISORDER WITH LANGUAGE IMPAIRMENT AND EARLY-ONSET DOPA-RESPONSIVE DYSTONIA-PARKINSONISM (1)
Evidence codes: ISO sequence orthology

Genes annotated directly (6):
- Cacna1g (calcium channel, voltage-dependent, T type, alpha 1G subunit): ISO from ClinVar PMID:25741868
- Park7 (Parkinson disease (autosomal recessive, early onset) 7): ISO from ClinVar PMID:25741868
- Podxl (podocalyxin-like): ISO from ClinVar PMID:25741868
- Prkn (parkin RBR E3 ubiquitin protein ligase): ISO from ClinVar PMID:10824074
- Synj1 (synaptojanin 1): ISO from ClinVar PMID:23804563
- Vps13c (vacuolar protein sorting 13C): ISO from ClinVar PMID:25741868

Further genes annotated to more specific terms (14):
- Atp13a2 (ATPase type 13A2)
- Dnajc6 (DnaJ heat shock protein family (Hsp40) member C6)
- Fbxo7 (F-box protein 7)
- Gatad2b (GATA zinc finger domain containing 2B)
- mt-Nd5 (NADH dehydrogenase 5, mitochondrial)
- mt-Nd6 (NADH dehydrogenase 6, mitochondrial)
- Mtfp1 (mitochondrial fission process 1)
- Nr4a2 (nuclear receptor subfamily 4, group A, member 2)
- Pink1 (PTEN induced putative kinase 1)
- Polg (polymerase (DNA directed), gamma)
- Ptpa (protein phosphatase 2 protein activator)
- Rab39b (RAB39B, member RAS oncogene family)
- Spg11 (SPG11, spatacsin vesicle trafficking associated)
- Vwa8 (von Willebrand factor A domain containing 8)
